Organism: Segatella oris C735. Proteins placed by automatic annotation (unreviewed entries).

Sub-pathway: isopentenyl diphosphate from 1-deoxy-D-xylulose 5-phosphate
Step 1 of 6: 1-deoxy-D-xylulose-5-phosphate reductoisomerase (EC 1.1.1.267). Genes: dxr (HMPREF0665_02049, D7NER9)
  2-C-methyl-D-erythritol 4-phosphate + NADP(+) = 1-deoxy-D-xylulose 5-phosphate + NADPH + H(+) [RHEA:13717]
Step 2 of 6: 2-C-methyl-D-erythritol 4-phosphate cytidylyltransferase (EC 2.7.7.60). Genes: ispD (HMPREF0665_02151, D7NF19)
  2-C-methyl-D-erythritol 4-phosphate + CTP + H(+) = 4-CDP-2-C-methyl-D-erythritol + diphosphate [RHEA:13429]
Step 3 of 6: 4-(cytidine 5'-diphospho)-2-C-methyl-D-erythritol kinase (EC 2.7.1.148). Genes: ispE (HMPREF0665_00371, D7N9P0)
  4-CDP-2-C-methyl-D-erythritol + ATP = 4-CDP-2-C-methyl-D-erythritol 2-phosphate + ADP + H(+) [RHEA:18437]
Step 4 of 6: 2-C-methyl-D-erythritol 2,4-cyclodiphosphate synthase (EC 4.6.1.12). Genes: ispF (HMPREF0665_02108, D7NEX7)
  4-CDP-2-C-methyl-D-erythritol 2-phosphate = 2-C-methyl-D-erythritol 2,4-cyclic diphosphate + CMP [RHEA:23864]
Step 5 of 6: (E)-4-hydroxy-3-methylbut-2-enyl-diphosphate synthase (flavodoxin) (EC 1.17.7.3). Genes: ispG (HMPREF0665_01670, D7NDP9)
  (2E)-4-hydroxy-3-methylbut-2-enyl diphosphate + oxidized [flavodoxin] + H2O + 2 H(+) = 2-C-methyl-D-erythritol 2,4-cyclic diphosphate + reduced [flavodoxin] [RHEA:43604]
Step 6 of 6: 4-hydroxy-3-methylbut-2-enyl diphosphate reductase (EC 1.17.7.4). Genes: ispH (HMPREF0665_00336, D7N9K7)
  dimethylallyl diphosphate + 2 oxidized [2Fe-2S]-[ferredoxin] + H2O = (2E)-4-hydroxy-3-methylbut-2-enyl diphosphate + 2 reduced [2Fe-2S]-[ferredoxin] + 2 H(+) [RHEA:24825]
  isopentenyl diphosphate + 2 oxidized [2Fe-2S]-[ferredoxin] + H2O = (2E)-4-hydroxy-3-methylbut-2-enyl diphosphate + 2 reduced [2Fe-2S]-[ferredoxin] + 2 H(+) [RHEA:24488]

Pathway: isopentenyl diphosphate biosynthesis via DXP pathway (isoprenoid biosynthesis) in Segatella oris C735.
